A KEGG organism pathway
Organism: Latilactobacillus parasakei 5-91
Projected from a reference pathway through KEGG orthologs, so not all of it need apply to this organism.
Only part of this genome's gene assignments is listed here.

## Reactions
- Enzyme N6-(dihydrolipoyl)lysine => Enzyme N6-(lipoyl)lysine. Enzyme N6-(dihydrolipoyl)lysine + NAD+ <=> Enzyme N6-(lipoyl)lysine + NADH + H+ (R07618, EC 1.8.1.4). Catalysed by dihydrolipoyl dehydrogenase: lpdA (ACPBEH_01015).

Name of this pathway: Propanoate metabolism - Latilactobacillus parasakei 5-91
KEGG pathway lpae00640
Class: Metabolism > Carbohydrate metabolism
